Organism: Heliorestis convoluta HH, genome GCF_009649955.1 (Clostridia); 31 of 33 orthologous groups of one pathway present.

- RplA, Ribosomal protein L1 (COG0081): FTV88_RS14245 (WP_153726228.1, 236 aa)
- RplB, Ribosomal protein L2 (COG0090): FTV88_RS14175 (WP_153726216.1, 276 aa)
- RplC, Ribosomal protein L3 (COG0087): FTV88_RS14190 (WP_153726219.1, 210 aa)
- RplD, Ribosomal protein L4 (COG0088): FTV88_RS14185 (WP_153726218.1, 207 aa)
- RplE, Ribosomal protein L5 (COG0094): FTV88_RS14130 (WP_153726207.1, 180 aa)
- RplF, Ribosomal protein L6P/L9E (COG0097): FTV88_RS14115 (WP_153726204.1, 183 aa)
- RplI, Ribosomal protein L9 (COG0359): FTV88_RS04070 (WP_153724513.1, 148 aa)
- RplJ, Ribosomal protein L10 (COG0244): FTV88_RS14240 (WP_153726227.1, 176 aa)
- RplK, Ribosomal protein L11 (COG0080): FTV88_RS14250 (WP_153726229.1, 142 aa)
- RplL, Ribosomal protein L7/L12 (COG0222): FTV88_RS14235 (WP_153726226.1, 124 aa)
- RplM, Ribosomal protein L13 (COG0102): FTV88_RS14030 (WP_153726188.1, 144 aa)
- RplN, Ribosomal protein L14 (COG0093): FTV88_RS14140 (WP_153726209.1, 122 aa)
- RplP, Ribosomal protein L16/L10AE (COG0197): FTV88_RS14155 (WP_153726212.1, 144 aa)
- RplQ, Ribosomal protein L17 (COG0203): FTV88_RS14040 (WP_153726190.1, 112 aa)
- RplR, Ribosomal protein L18 (COG0256): FTV88_RS14110 (WP_153726203.1, 122 aa)
- RplS, Ribosomal protein L19 (COG0335): FTV88_RS09350 (WP_153725386.1, 114 aa)
- RplT, Ribosomal protein L20 (COG0292): FTV88_RS12375 (WP_153725900.1, 120 aa)
- RplU, Ribosomal protein L21 (COG0261): FTV88_RS04975 (WP_153724667.1, 103 aa)
- RplW, Ribosomal protein L23 (COG0089): FTV88_RS14180 (WP_153726217.1, 95 aa)
- RplX, Ribosomal protein L24 (COG0198): FTV88_RS14135 (WP_153726208.1, 109 aa)
- RplY, Ribosomal protein L25 (general stress protein Ctc) (COG1825): FTV88_RS11915 (WP_153725819.1, 220 aa)
- RpmA, Ribosomal protein L27 (COG0211): FTV88_RS04965 (WP_153724665.1, 92 aa)
- RpmB, Ribosomal protein L28 (COG0227): FTV88_RS09160 (WP_151617926.1, 63 aa)
- RpmC, Ribosomal protein L29 (COG0255): FTV88_RS14150 (WP_153726211.1, 67 aa)
- RpmD, Ribosomal protein L30/L7E (COG1841): FTV88_RS14100 (WP_153726201.1, 62 aa)
- RpmE, Ribosomal protein L31 (COG0254): FTV88_RS04235 (WP_153726504.1, 65 aa)
- RpmF, Ribosomal protein L32 (COG0333): FTV88_RS09220 (WP_153725364.1, 59 aa)
- RpmG, Ribosomal protein L33 (COG0267): FTV88_RS14265 (WP_151621529.1, 49 aa)
- RpmH, Ribosomal protein L34 (COG0230): FTV88_RS15765 (WP_153724461.1, 44 aa)
- RpmI, Ribosomal protein L35 (COG0291): FTV88_RS12380 (WP_153725901.1, 65 aa)
- RpmJ, Ribosomal protein L36 (COG0257): FTV88_RS14065 (WP_153726195.1, 37 aa)
Not found in this genome: RplO (COG0200), RplV (COG0091)

Pathway or system: Ribosome 50S subunit.
